MapMan bin: RNA processing > RNA modification > mRNA methylation > N6-methyladenosine demethylation > demethylase (ALKBH9)
Species: Glycine max
Database: MapMan bin assignment (PLAZA 5.0)
Identifier: 16.5.8.3.1
Parent bin: RNA processing > RNA modification > mRNA methylation > N6-methyladenosine demethylation

Genes assigned to this bin (3):
- LOC100306211 (RNA demethylase ALKBH9B)
- LOC100787321 (RNA demethylase ALKBH9B)
- LOC100797674 (RNA demethylase ALKBH9B)
